FMN biosynthesis in Nocardioides soli

Class: Cofactor biosynthesis. Proteins placed by automatic annotation (unreviewed entries).

Sub-pathway: FMN from riboflavin (ATP route)
Step 1 of 1: riboflavin kinase (EC 2.7.1.26); FAD synthase (EC 2.7.7.2). Genes: FHU40_000289 (A0A7W4YZA1)
  riboflavin + ATP = FMN + ADP + H(+) [RHEA:14357]
  FMN + ATP + H(+) = FAD + diphosphate [RHEA:17237]
